7-cyano-7-deazaguanine biosynthesis in Actinoplanes friuliensis DSM 7358

Class: Purine metabolism. Proteins placed by automatic annotation (unreviewed entries).

Member: 6-carboxytetrahydropterin synthase (EC 4.1.2.50). Genes: AFR_19740 (U5W2L4)
  7,8-dihydroneopterin 3'-triphosphate + H2O = 6-carboxy-5,6,7,8-tetrahydropterin + triphosphate + acetaldehyde + 2 H(+) [RHEA:27966]
